# Cellular respiration > oxidative phosphorylation > NADH dehydrogenase complex > non-core modules > beta subcomplex > component NDUFB2/AGGG

Organism: Chenopodium quinoa
Source: MapMan bin assignment (MapMan store resource 546)

Genes assigned to this bin (2):
- aur62015196-ra
- aur62017658-ra

Identifier: 2.4.1.4.2.2
Parent bin: Cellular respiration > oxidative phosphorylation > NADH dehydrogenase complex > non-core modules > beta subcomplex
